Cyanoamino acid metabolism in Botryotinia fuckeliana (strain B05.10)
Subsystem of Path2Models BMID000000141780, a genome-scale metabolic model of Botryotinia fuckeliana (strain B05.10). It holds 14 reactions and 21 genes.
The model assigns no subsystems; reactions are grouped by the KEGG pathway of their KEGG reaction, so a group may be only a fragment of its pathway. Arrows are two-way because the pipeline did not curate directions.

reaction | equation | compartment | EC | gene rule | PMID
MNXR2619_i: 5,10-Methylenetetrahydrofolate:glycine hydroxymethyltransferase | (6R)-5,10-methylenetetrahydrofolate + H2O + glycine ⇌ L-serine + (6S)-5,6,7,8-tetrahydrofolate | intracellular | 2.1.2.1 | Bcshm2 [BC1G_06851] or BCIN_04g00550 [BC1G_07043] or BCIN_11g04890 [BC1G_03280] | -
MNXR35865_i: alpha-Aminopropiononitrile aminohydrolase | H(+) + 2 H2O + alpha-aminopropionitrile ⇌ NH4(+) + alanine | intracellular | 3.5.5.1 | BCIN_03g02900 [BC1G_06521] | -
MNXR842_i: L-Asparagine amidohydrolase | NH4(+) + L-aspartate(1-) ⇌ L-asparagine zwitterion + H2O | intracellular | 3.5.1.1, 3.5.1.38, 3.5.5.4 | BCIN_09g01040 [BC1G_14714] or BCIN_16g00050 [BC1G_15602] or BCIN_04g04490 [BC1G_04186] | -
MNXR844_i: L-aspartate:ammonia ligase (AMP-forming) | H(+) + diphosphate(3-) + AMP + L-asparagine zwitterion ⇌ NH4(+) + ATP + L-aspartate(1-) | intracellular | 6.3.1.1, 6.3.5.4 | BCIN_04g04490 [BC1G_04186] or BCIN_09g01040 [BC1G_14714] or BCIN_16g00050 [BC1G_15602] | -
MNXR59296_i: gamma-Amino-gamma-cyanobutanoate aminohydrolase | 2 H2O + gamma-Amino-gamma-cyanobutanoate ⇌ NH4(+) + glutamate(1-) | intracellular | 3.5.5.1 | BCIN_03g02900 [BC1G_06521] | -
MNXR2273_i: Formamide amidohydrolase | formamide + H2O ⇌ NH4(+) + formate | intracellular | 3.5.1.49 | BCIN_02g06860 [BC1G_15991] | -
MNXR7135_i: D-Mannitol:NAD+ 2-oxidoreductase | H2O + hydrogen cyanide ⇌ formamide | intracellular | 4.2.1.66 | BCIN_12g06180 [BC1G_10112] | -
MNXR41383_i: (5-Glutamyl)-peptide:amino-acid 5-glutamyltransferase | H2O + gamma-Glutamyl-beta-cyanoalanine ⇌ H(+) + 3-cyano-L-alaninate + L-glutamate | intracellular | 2.3.2.2 | BCIN_09g02910 [BC1G_07070] or BCIN_09g07010 [BC1G_07620] or BCIN_04g06770 [BC1G_12271] | -
MNXR59575_i: gamma-Glutamyl-beta-aminopropiononitrile amidohydrolase | H2O + gamma-glutamyl-beta-aminopropiononitrile ⇌ β-aminopropionitrile + L-glutamate | intracellular | 2.3.2.2 | BCIN_09g02910 [BC1G_07070] or BCIN_09g07010 [BC1G_07620] or BCIN_04g06770 [BC1G_12271] | -
MNXR22682_i: RXN-5341.c | H2O + linamarin ⇌ beta-D-glucose + 2-hydroxy-2-methylpropanenitrile | intracellular | 3.2.1.21 | BCIN_06g04840 [BC1G_02364] or BCIN_10g02650 [BC1G_04691] or BCIN_09g02640 [BC1G_07110] or BCIN_09g06990 [BC1G_07622] or BCIN_09g04850 [BC1G_09832] or BCIN_10g05590 [BC1G_10221] or BCIN_14g00480 [BC1G_13346] or BCIN_15g02440 [BC1G_14164] or BCIN_05g07270 [BC1G_15676] | -
MNXR23958_i: RXN-9674.c | beta-D-glucose + (2R)-2-hydroxy-2-methylbutanenitrile ⇌ lotaustralin + H2O | intracellular | 3.2.1.21 | BCIN_06g04840 [BC1G_02364] or BCIN_10g02650 [BC1G_04691] or BCIN_09g02640 [BC1G_07110] or BCIN_09g06990 [BC1G_07622] or BCIN_09g04850 [BC1G_09832] or BCIN_10g05590 [BC1G_10221] or BCIN_14g00480 [BC1G_13346] or BCIN_15g02440 [BC1G_14164] or BCIN_05g07270 [BC1G_15676] | -
MNXR12066_i: RXN-9588.c | H2O + dhurrin ⇌ beta-D-glucose + (S)-4-hydroxymandelonitrile | intracellular | 3.2.1.-, 3.2.1.21 | BCIN_06g04840 [BC1G_02364] or BCIN_10g02650 [BC1G_04691] or BCIN_09g02640 [BC1G_07110] or BCIN_09g06990 [BC1G_07622] or BCIN_09g04850 [BC1G_09832] or BCIN_10g05590 [BC1G_10221] or BCIN_14g00480 [BC1G_13346] or BCIN_15g02440 [BC1G_14164] or BCIN_05g07270 [BC1G_15676] | -
MNXR8496_i: amygdalin beta-glucosidase | H2O + (R)-amygdalin ⇌ (R)-prunasin + D-glucopyranose | intracellular | 3.2.1.117, 3.2.1.21 | BCIN_06g04840 [BC1G_02364] or BCIN_10g02650 [BC1G_04691] or BCIN_09g02640 [BC1G_07110] or BCIN_09g06990 [BC1G_07622] or BCIN_09g04850 [BC1G_09832] or BCIN_10g05590 [BC1G_10221] or BCIN_14g00480 [BC1G_13346] or BCIN_15g02440 [BC1G_14164] or BCIN_05g07270 [BC1G_15676] | -
MNXR8497_i: (R)-Prunasin beta-D-glucohydrolase | H2O + (R)-prunasin ⇌ mandelonitrile + D-glucopyranose | intracellular | 3.2.1.118, 3.2.1.21 | BCIN_06g04840 [BC1G_02364] or BCIN_10g02650 [BC1G_04691] or BCIN_09g02640 [BC1G_07110] or BCIN_09g06990 [BC1G_07622] or BCIN_09g04850 [BC1G_09832] or BCIN_10g05590 [BC1G_10221] or BCIN_14g00480 [BC1G_13346] or BCIN_15g02440 [BC1G_14164] or BCIN_05g07270 [BC1G_15676] | -

Genes: BCIN_09g01040, BCIN_16g00050, BCIN_04g04490, Bcshm2, BCIN_04g00550, BCIN_11g04890, BCIN_03g02900, BCIN_12g06180, BCIN_09g02910, BCIN_09g07010, BCIN_04g06770, BCIN_06g04840, BCIN_10g02650, BCIN_09g02640, BCIN_09g06990, BCIN_09g04850, BCIN_10g05590, BCIN_14g00480, BCIN_15g02440, BCIN_05g07270, BCIN_02g06860